Path2Models BMID000000140817: Biosynthesis of ansamycins
Organism: Pseudomonas brassicacearum (strain NFM421)
1 reaction and 3 genes.
The model assigns no subsystems; reactions are grouped by the KEGG pathway of their KEGG reaction, so a group may be only a fragment of its pathway. Arrows are two-way because the pipeline did not curate directions.

1. sedoheptulose-7-phosphate:D-glyceraldehyde-3-phosphate glycolaldehydetransferase, EC 2.2.1.-, 2.2.1.1
   sedoheptulose 7-phosphate(2-) + 1-deoxy-1-imino-D-erythrose 4-phosphate <-> 3-amino-3-deoxy-D-fructose 6-phosphate + D-ribose 5-phosphate  (intracellular)
   Genes: PSEBR_a3042 or PSEBR_a3043 or PSEBR_a5270

Genes: PSEBR_a3042, PSEBR_a3043, PSEBR_a5270